Pathway: Integrated stress response (ISR) signaling pathway - Arcobacter iocasae
KEGG pathway aie04156
Organism: Arcobacter iocasae (Prokaryotes > Bacteria > Campylobacterota > Arcobacter)
Projected from a reference pathway through KEGG orthologs, so not all of it need apply to this organism.
Only part of this genome's gene assignments is listed here.
Class: Cellular Processes > Cell growth and death

## Genes
dnaK (LXN10_05325): molecular chaperone DnaK [K04043]
groL (LXN10_09955): chaperonin GroEL [K04077; EC 5.6.1.7]
htpG (LXN10_12595): molecular chaperone HtpG [K04079]
